# Cellulomonas sp. NTE-D12

Carbohydrate-active enzymes of this genome, by CAZy family (locus or protein name [GenBank protein]).
Taxonomy ID: 2962632
Lineage: cellular organisms; Bacteria; Bacillati; Actinomycetota; Actinomycetes; Micrococcales; Cellulomonadaceae; Cellulomonas; unclassified Cellulomonas
Glycoside Hydrolases (GH) in 74 proteins; GlycosylTransferases (GT) in 51 proteins; Carbohydrate Esterases (CE) in 7 proteins; Carbohydrate-Binding Modules (CBM) in 12 proteins

GH1 (4): CELD12_10320 [BDO41542.1]; CELD12_06730 [BDO41183.1]; CELD12_06100 (Bglh3) [BDO41120.1]; CELD12_06850 [BDO41195.1]
GH2 (2): CELD12_28830 (fragment) [BDO43393.1]; CELD12_33190 [BDO43829.1]
GH3 (4): CELD12_15260 (BglX) [BDO42036.1]; CELD12_29740 [BDO43484.1]; CELD12_30780 [BDO43588.1]; CELD12_30530 [BDO43563.1]
GH5 (1): CELD12_04750 [BDO40985.1]
GH6 (1): CELD12_05890 [BDO41099.1]
GH10 (2): CELD12_24850 (XynA) [BDO42995.1]; CELD12_29680 [BDO43478.1]
GH13 (17): CELD12_19160 [BDO42426.1]; CELD12_13730 [BDO41883.1]; CELD12_08060 [BDO41316.1]; CELD12_13650 [BDO41875.1]; CELD12_10670 (Agl_1) [BDO41577.1]; CELD12_10430 [BDO41553.1]; CELD12_03910 [BDO40901.1]; CELD12_13660 [BDO41876.1]; CELD12_04700 [BDO40980.1]; CELD12_10440 (GlgE) [BDO41554.1]; CELD12_23880 [BDO42898.1]; CELD12_32800 [BDO43790.1]; CELD12_24240 (MalZ) [BDO42934.1]; CELD12_24200 (NplT) [BDO42930.1]; CELD12_32730 (Agl_2) [BDO43783.1]; CELD12_31740 [BDO43684.1]; CELD12_24280 (GtfA) [BDO42938.1]
GH13+CBM48+GH13 (1): CELD12_05370 [BDO41047.1]
GH15 (1): CELD12_16330 [BDO42143.1]
GH20 (1): CELD12_08020 [BDO41312.1]
GH29 (1): CELD12_06350 [BDO41145.1]
GH31 (1): CELD12_28250 [BDO43335.1]
GH32 (4): CELD12_31030 [BDO43613.1]; CELD12_33420 [BDO43852.1]; CELD12_33370 (SacC) [BDO43847.1]; CELD12_31100 [BDO43620.1]
GH32+CBM38 (1): CELD12_33430 [BDO43853.1]
GH35 (1): CELD12_07350 (LacZ) [BDO41245.1]
GH36 (1): CELD12_10030 (GalA) [BDO41513.1]
GH38 (1): CELD12_06190 [BDO41129.1]
GH42 (2): CELD12_11730 [BDO41683.1]; CELD12_07360 [BDO41246.1]
GH43+CBM91 (1): CELD12_29750 (Xylb_2) [BDO43485.1]
GH51 (2): CELD12_06740 [BDO41184.1]; CELD12_26160 [BDO43126.1]
GH55 (1): CELD12_25500 [BDO43060.1]
GH63 (1): CELD12_05160 [BDO41026.1]
GH66 (1): CELD12_32740 (fragment) [BDO43784.1]
GH77 (1): CELD12_12610 (MalQ) [BDO41771.1]
GH81 (1): CELD12_09530 [BDO41463.1]
GH91 (1): CELD12_31070 [BDO43617.1]
GH92 (1): CELD12_03880 [BDO40898.1]
GH94 (1): CELD12_01770 [BDO40687.1]
GH105 (1): CELD12_06210 [BDO41131.1]
GH116 (1): CELD12_00860 [BDO40596.1]
GH127 (1): CELD12_05170 [BDO41027.1]
GH130 (1): CELD12_17740 [BDO42284.1]
GH142 (1): CELD12_17290 [BDO42239.1]
GH172 (2): CELD12_00870 [BDO40597.1]; CELD12_31020 [BDO43612.1]
GH176 (1): CELD12_31280 [BDO43638.1]
GH183 (1): CELD12_00910 [BDO40601.1]
GH184 (1): CELD12_09480 [BDO41458.1]
GHnc (1): CELD12_08120 (Rpf2) [BDO41322.1]
GT2 (18): CELD12_09510 [BDO41461.1]; CELD12_23080 [BDO42818.1]; CELD12_18730 [BDO42383.1]; CELD12_08600 (fragment) [BDO41370.1]; CELD12_08420 [BDO41352.1]; CELD12_23620 [BDO42872.1]; CELD12_23130 [BDO42823.1]; CELD12_08620 [BDO41372.1]; CELD12_23060 [BDO42816.1]; CELD12_23160 [BDO42826.1]; CELD12_22050 [BDO42715.1]; CELD12_23040 (WbbL) [BDO42814.1]; CELD12_23490 [BDO42859.1]; CELD12_23570 [BDO42867.1]; CELD12_17030 (fragment) [BDO42213.1]; CELD12_23230 [BDO42833.1]; CELD12_31620 [BDO43672.1]; CELD12_30590 [BDO43569.1]
GT2+GTnc (1): CELD12_23390 [BDO42849.1]
GT4 (23): CELD12_23440 [BDO42854.1]; CELD12_23360 [BDO42846.1]; CELD12_23430 [BDO42853.1]; CELD12_17760 [BDO42286.1]; CELD12_03870 [BDO40897.1]; CELD12_08250 [BDO41335.1]; CELD12_08530 [BDO41363.1]; CELD12_19570 [BDO42467.1]; CELD12_23550 [BDO42865.1]; CELD12_23380 [BDO42848.1]; CELD12_23370 [BDO42847.1]; CELD12_10140 (PimA) [BDO41524.1]; CELD12_08430 [BDO41353.1]; CELD12_08540 [BDO41364.1]; CELD12_17830 [BDO42293.1]; CELD12_23320 [BDO42842.1]; CELD12_08400 [BDO41350.1]; CELD12_17700 [BDO42280.1]; CELD12_23090 [BDO42819.1]; CELD12_23330 [BDO42843.1]; CELD12_23310 [BDO42841.1]; CELD12_26270 [BDO43137.1]; CELD12_29600 (MshA) [BDO43470.1]
GT9 (1): CELD12_25530 [BDO43063.1]
GT20 (1): CELD12_28900 [BDO43400.1]
GT28 (1): CELD12_20360 [BDO42546.1]
GT35 (1): CELD12_30870 (GlgP) [BDO43597.1]
GT39 (1): CELD12_08030 [BDO41313.1]
GT51 (2): CELD12_03510 [BDO40861.1]; CELD12_00160 [BDO40526.1]
GT119 (1): CELD12_33470 [BDO43857.1]
CE4 (3): CELD12_16240 [BDO42134.1]; CELD12_08520 [BDO41362.1]; CELD12_14840 [BDO41994.1]
CE7 (1): CELD12_08870 [BDO41397.1]
CE9 (1): CELD12_06870 [BDO41197.1]
CE14 (2): CELD12_09400 (MshB) [BDO41450.1]; CELD12_09010 (McA) [BDO41411.1]
CBM35+CBM35+GH31 (1): CELD12_17280 [BDO42238.1]
CBM48+GH13 (4): CELD12_10410 (GlgB) [BDO41551.1]; CELD12_19150 [BDO42425.1]; CELD12_19170 [BDO42427.1]; CELD12_10450 [BDO41555.1]
CBM50 (2): CELD12_22810 [BDO42791.1]; CELD12_02620 [BDO40772.1]
CBM50+CBM50 (1): CELD12_15570 [BDO42067.1]
CBM50+CBM50+CBM50+GH23 (1): CELD12_14570 [BDO41967.1]